KBase model GCF_000300255.2, a genome-scale metabolic model of Candidatus Methanomethylophilus alvi Mx1201: subsystems with one or two reactions
The model file names no subsystems; reactions are grouped by the subsystem or pathway that their identifiers have in BiGG, VMH, KEGG or MetaCyc, so a group may be only a fragment of its pathway.

(aminomethyl)phosphonate degradation
- H2O + PPi -> 2 Phosphate + H+ in the cytosol. diphosphate phosphohydrolase (EC 3.6.1.1), encoded by MMALV_RS03780.

Methionine Metabolism
- L-Serine + Homocysteine <-> H2O + Cystathionine in the cytosol. L-Serine hydro-lyase (adding homocysteine) (EC 4.2.1.22), encoded by MMALV_RS04655.

Transport, extracellular
- L-Proline [extracellular space] + Na+ [extracellular space] <-> L-Proline [cytosol] + Na+ [cytosol]. Na+/Proline-L symporter, encoded by putP.
- Ca2+ [extracellular space] + H+ [cytosol] -> Ca2+ [cytosol] + H+ [extracellular space]. calcium transport in/out via proton antiporter (EC 2.A.19.-.-), no gene assigned.

Cysteine Metabolism
- H2S2O3 + O-Acetyl-L-serine + trdrd -> Acetate + H+ + Sulfite + L-Cysteine + trdox in the cytosol. O3-acetyl-L-serine:thiosulfate 2-amino-2-carboxyethyltransferase (reducing, L-cysteine-forming) (EC 2.5.1.47, 2.5.1.49), encoded by cysK.

Transport, Vacuolar
- H2O [cytosol] -> H2O [extracellular space]. H2Ot5, no gene assigned.

Inositol phosphate metabolism
- H2O + Inositol 1-phosphate -> Phosphate + L-Inositol in the cytosol. 1D-myo-Inositol 1-phosphate phosphohydrolase (EC 3.1.3.25), encoded by MMALV_RS07840.
- H2O + Inositol 4-phosphate -> Phosphate + L-Inositol in the cytosol. 1D-myo-Inositol 4-phosphate phosphohydrolase (EC 3.1.3.25), encoded by MMALV_RS07840.

Purine and Pyrimidine Biosynthesis
- S-Dihydroorotate + Menaquinone 8 -> Orotate + Menaquinol 8 in the cytosol. dihydroorotic acid (menaquinone-8) (EC 1.3.3.1), encoded by MMALV_RS03545 and MMALV_RS03550.

Teichoic acid biosynthesis
- Isopentenyldiphosphate + all-trans-Hexaprenyl diphosphate -> PPi + H+ + all-trans-Heptaprenyl diphosphate in the cytosol. trans-hexaprenyltranstransferase (EC 2.5.1.-, 2.5.1.30), encoded by MMALV_RS01020.

Synthesis and degradation of ketone bodies
- H2O + Acetyl-CoA + Acetoacetyl-CoA -> CoA + H+ + HMG-CoA in the cytosol. acetyl-CoA:acetoacetyl-CoA C-acetyltransferase (thioester-hydrolysing, carboxymethyl-forming) (EC 2.3.3.10, 4.1.3.5), encoded by MMALV_RS02750.

superpathway of chorismate metabolism
- H2O + GTP -> Formate + H+ + 7,8-Dihydroneopterin 3'-triphosphate in the cytosol. GTP 7,8-8,9-dihydrolase (EC 3.5.4.16), encoded by mptA.
- 1-4-Dihydroxy-2-naphthoate + Farnesylfarnesylgeraniol -> CO2 + PPi + 2-Demethylmenaquinol 8 in the cytosol. 1,4-dihydroxy-2-naphthoate octaprenyltransferase (EC 2.5.1.74), no gene assigned.

Lysine degradation
- 2-Oxo-6-aminocaproate -> H2O + H+ + delta1-Piperideine-2-carboxylate in the cytosol. 6-Amino-2-oxohexanoate cyclation, no gene assigned.

Galactose metabolism
- UDP-glucose <-> UDP-galactose in the cytosol. UDPglucose 4-epimerase (EC 5.1.3.2), encoded by galE.
- UDP-galactose <-> UDP-D-galacto-1,4-furanose in the cytosol. UDP-D-galactopyranose furanomutase (EC 5.4.99.9), encoded by glf.

Oxidoreduction of electron transfer metabolites
- NADH [cytosol] + 4.5 H+ [cytosol] + Ubiquinone-8 [cytosol] <-> NAD [cytosol] + 3.5 H+ [extracellular space] + Ubiquinol-8 [cytosol]. NADH dehydrogenase (ubiquinone-8 & 3.5 protons) (EC 1.6.5.3), encoded by MMALV_RS00985 and MMALV_RS00975 and nuoK and MMALV_RS01005 and MMALV_RS01010 and MMALV_RS00970 and MMALV_RS01000 and MMALV_RS00960.

rubber biosynthesis
- Isopentenyldiphosphate + Farnesyldiphosphate -> PPi + H+ + trans,trans,cis-Geranylgeranyl diphosphate in the cytosol. Farnesyl diphosphate:Isopentenyl diphosphate farnesyl cistransferase (EC 2.5.1.-), encoded by uppS.

adenosylcobalamin biosynthesis II (aerobic)
- S-Adenosyl-L-methionine + UroporphyrinogenIII <-> S-Adenosyl-homocysteine + H+ + Precorrin 1 in the cytosol. S-adenosyl-L-methionine:uroporphyrinogen-III C-methyltransferase (EC 2.1.1.107), encoded by cobA.
- S-Adenosyl-L-methionine + Precorrin 1 <-> S-Adenosyl-homocysteine + Precorrin 2 in the cytosol. S-adenosyl-L-methionine:precorrin-1 C-methyltransferase (EC 2.1.1.107), encoded by cobA.

superpathway of methylglyoxal degradation
- D-Lactate + Ubiquinone-8 -> Pyruvate + Ubiquinol-8 in the cytosol. D-lactate dehydrogenase (EC 1.1.-.-, 1.1.2.4, 1.1.5.-), encoded by MMALV_RS02765.

ophiobolin F biosynthesis
- Isopentenyldiphosphate + Geranylgeranyl diphosphate -> PPi + H+ + pendp in the cytosol. geranylgeranyl-diphosphate:isopentenyl-diphosphate transtransferase (EC 2.5.1.81), encoded by MMALV_RS01020.

Quinone Biosynthesis
- Isopentenyldiphosphate + pendp -> PPi + H+ + all-trans-Hexaprenyl diphosphate in the cytosol. PPTT (EC 2.5.1.-, 2.5.1.33), encoded by MMALV_RS01020.

Carbon fixation in photosynthetic organisms
- D-fructose-6-phosphate + Glyceraldehyde3-phosphate <-> D-Xylulose5-phosphate + D-Erythrose4-phosphate in the cytosol. D-Fructose 6-phosphate:D-glyceraldehyde-3-phosphate glycolaldehyde transferase (EC 2.2.1.1), encoded by MMALV_RS00880 or MMALV_RS00875.

beta-Alanine metabolism
- L-Aspartate + H+ -> CO2 + beta-Alanine in the cytosol. L-aspartate 1-carboxy-lyase (beta-alanine-forming) (EC 4.1.1.11, 4.1.1.15), encoded by panD.

Glycerolipid metabolism
- NAD + Glycerol <-> NADH + H+ + D-Glyceraldehyde in the cytosol. Glycerol:NAD+ oxidoreductase (EC 1.1.1.-, 1.1.1.1, 1.1.1.21), encoded by MMALV_RS02385.

Channel-type facilitator
- H+ [extracellular space] + K+ [cytosol] <-> H+ [cytosol] + K+ [extracellular space]. potassium transport out via proton antiport (EC 2.A.37.-.-), encoded by MMALV_RS03660.

Nucleotide Metabolism
- AMP + Triphosphate <-> ADP + PPi in the cytosol. adenylate kinase (Inorganic triphosphate), encoded by MMALV_RS06700.

superpathway of histidine, purine, and pyrimidine biosynthesis
- S-Dihydroorotate + Ubiquinone-8 -> Orotate + Ubiquinol-8 in the cytosol. (S)-dihydroorotate:quinone oxidoreductase (EC 1.3.3.1, 1.3.5.2), encoded by MMALV_RS03545 and MMALV_RS03550.

Phenylalanine metabolism
- 2-Oxoglutarate + L-Phenylalanine <-> L-Glutamate + Phenylpyruvate in the cytosol. L-Phenylalanine:2-oxoglutarate aminotransferase (EC 2.6.1.1, 2.6.1.5, 2.6.1.57), encoded by hisC and MMALV_RS00400.

Valine, leucine, and isoleucine metabolism
- NAD + 2-Isopropylmalate -> NADH + CO2 + 4MOP in the cytosol. 3-isopropylmalate dehydrogenase, no gene assigned.

Citric Acid Cycle
- Fumarate + 2-Demethylmenaquinol 8 -> Succinate + 2-Demethylmenaquinone 8 in the cytosol. fumarate reductase (EC 1.3.99.1), no gene assigned.

L-lysine biosynthesis I
- Pyruvate + L-Aspartate4-semialdehyde -> 2 H2O + H+ + Dihydrodipicolinate in the cytosol. L-Aspartate-4-semialdehyde hydro-lyase (adding pyruvate and cyclizing) (EC 4.2.1.52), no gene assigned.

Toluene degradation
- H2O + NADP + p-Hydroxybenzaldehyde -> NADPH + 2 H+ + 4-Hydroxybenzoate in the cytosol. 4-Hydroxybenzaldehyde:NADP+ oxidoreductase (EC 1.2.1.7), no gene assigned.

1,3-propanediol biosynthesis (engineered)
- D-Glucose [extracellular space] + H+ [extracellular space] -> D-Glucose [cytosol] + H+ [cytosol]. D-glucose transport in via proton symport, no gene assigned.

Fatty acid activation
- PPi + AMP + Octadecenoyl-CoA -> ATP + CoA + octadecenoate in the cytosol. fatty-acid--CoA ligase (octadecenoate), no gene assigned.

Cell Envelope Biosynthesis
- ACP + tetradecenoate -> H2O + Tetradecenoyl-ACP in the cytosol. fatty-acyl-ACP hydrolase (EC 3.1.2.14), no gene assigned.

Lipid A-core biosynthesis (E. coli K-12)
- 3 H+ + kdo2-lipid a + ADP-L-glycero-D-manno-heptose -> ADP + heptosyl-kdo2-lipidA in the cytosol. heptosyltransferase I (LPS core synthesis) (EC 2.4.-.-), no gene assigned.
- ADP-L-glycero-D-manno-heptose + heptosyl-kdo2-lipidA -> ADP + heptosyl-heptosyl-kdo2-lipidA in the cytosol. heptosyltransferase II (LPS core synthesis) (EC 2.-.-.-), no gene assigned.

Starch and sucrose metabolism
- D-Glucose + D-glucose-6-phosphate -> H2O + Trehalose 6-phosphate in the cytosol. alpha,alpha-Trehalose-6-phosphate phosphoglucohydrolase (EC 3.2.1.122, 3.2.1.93), no gene assigned.

trehalose biosynthesis I
- UDP + Trehalose 6-phosphate -> UDP-glucose + D-glucose-6-phosphate in the cytosol. UDPglucose:D-glucose-6-phosphate 1-alpha-D-glucosyltransferase (EC 2.4.1.15), no gene assigned.

Nucleotide Salvage Pathway
- 2 Phosphate + 3 H+ + GMP -> 2 H2O + GTP in the cytosol. GTP diphosphohydrolase, no gene assigned.

UTP and CTP dephosphorylation II
- 2 Phosphate + 3 H+ + UMP -> 2 H2O + UTP in the cytosol. ATP diphosphohydrolase (phosphate-forming) (EC 3.6.1.5), no gene assigned.

L-isoleucine degradation I
- NAD + CoA + 3MOP -> NADH + CO2 + 2-Methylbutyryl-CoA in the cytosol. (S)-3-methyl-2-oxopentanoate:NAD+ 2-oxidoreductase (CoA-methylbutanoylating) (EC 1.2.1.-, 1.2.1.25), no gene assigned.

Caffeine metabolism
- H2O + NADP + Formaldehyde + XAN -> NADPH + O2 + H+ + 1-Methylxanthine in the cytosol. rxn07760 (EC 1.13.12.-), no gene assigned.
- H2O + NADP + Formaldehyde + 1-Methylxanthine -> NADPH + O2 + H+ + Theophylline in the cytosol. rxn07766 (EC 1.13.12.-), no gene assigned.

Cofactor Metabolism
- 4-Oxobutanoate + Isochorismate -> Pyruvate + SHCHC in the cytosol. 2-succinyl-6-hydroxy-2,4-cyclohexadiene-1-carboxylate synthase, no gene assigned.

hydrogen oxidation II (aerobic, NAD)
- NADH + H+ -> NAD + H2 in the cytosol. Hydrogen:NAD+ oxidoreductase (EC 1.12.1.2, 1.12.1.5), no gene assigned.

L-leucine degradation I
- NAD + CoA + 4MOP -> NADH + CO2 + Isovaleryl-CoA in the cytosol. 4-methyl-2-oxopentanoate:NAD+ oxidoreductase (CoA-mehtylpropanoylating) (EC 1.2.1.25), no gene assigned.

Fatty acid synthesis
- 8 H2O + 16 NADP + 7 CO2 + 7 ACP + Octadecanoyl-ACP -> 16 NADPH + 15 H+ + Acetoacetyl-ACP + 7 Malonyl-acyl-carrierprotein- in the cytosol. Fatty acid biosynthesis (n-C18:0), no gene assigned.

D-Alanine metabolism
- ATP + 2 D-Alanine -> ADP + Phosphate + H+ + Ala-Ala in the cytosol. D-AlanineD-Alanine ligase (ADP-forming) (EC 6.3.2.4), no gene assigned.

Threonine and Lysine Metabolism
- NADPH + NH3 + 2 H+ + tetrahydrodipicolinate -> NADP + meso-2,6-Diaminopimelate in the cytosol. diaminopimelate dehydrogenase, no gene assigned.

superpathway of (Kdo)2-lipid A biosynthesis
- D-Ribulose5-phosphate -> D-Arabinose5-phosphate in the cytosol. D-arabinose-5-phosphate aldose-ketose-isomerase (EC 5.3.1.13), no gene assigned.